Dimethylallyl diphosphate biosynthesis in Bifidobacterium aerophilum

Class: Isoprenoid biosynthesis. Proteins placed by automatic annotation (unreviewed entries).

Sub-pathway: dimethylallyl diphosphate from (2E)-4-hydroxy-3-methylbutenyl diphosphate
Step 1 of 1: 4-hydroxy-3-methylbut-2-enyl diphosphate reductase (EC 1.17.7.4). Genes: ispH (GFD25_08955, A0A6N9Z5W1)
  dimethylallyl diphosphate + 2 oxidized [2Fe-2S]-[ferredoxin] + H2O = (2E)-4-hydroxy-3-methylbut-2-enyl diphosphate + 2 reduced [2Fe-2S]-[ferredoxin] + 2 H(+) [RHEA:24825]
  isopentenyl diphosphate + 2 oxidized [2Fe-2S]-[ferredoxin] + H2O = (2E)-4-hydroxy-3-methylbut-2-enyl diphosphate + 2 reduced [2Fe-2S]-[ferredoxin] + 2 H(+) [RHEA:24488]
